A KEGG organism pathway
Organism: Hydra vulgaris (swiftwater hydra) (Eukaryotes > Animals > other Eumetazoa > Cnidarians)
Genes are placed on KEGG's reference pathway by orthology. The organism may not use every step.

Reactions:
* Phosphatidylcholine <=> Arachidonate. Phosphatidylcholine + H2O <=> 1-Acyl-sn-glycero-3-phosphocholine + Arachidonate (R01317, EC 3.1.1.4). Catalysed by secretory phospholipase A2: LOC100204248 (100204248), LOC100208882 (100208882), LOC100214124 (100214124), LOC101240731 (101240731); cytosolic phospholipase A2: LOC100200456 (100200456); calcium-independent phospholipase A2: LOC100198066 (100198066), LOC100206457 (100206457).
* Prostaglandin F2alpha => 15-Keto-prostaglandin F2alpha. Prostaglandin F2alpha + NAD+ <=> 15-Keto-prostaglandin F2alpha + NADH + H+ (R02683, EC 1.1.1.141). Catalysed by 15-hydroxyprostaglandin dehydrogenase (NAD): LOC100199952 (100199952), LOC100205857 (100205857), LOC100210785 (100210785), LOC100212103 (100212103).
* Prostaglandin H2 <=> Prostaglandin E2 (R02265, EC 5.3.99.3). Catalysed by microsomal prostaglandin-E synthase 2: LOC100211597 (100211597); cytosolic prostaglandin-E synthase: LOC105850946 (105850946).
* Prostaglandin E2 => (5Z,13E)-11alpha-Hydroxy-9,15-dioxoprost-5,13-dienoate. Prostaglandin E2 + NAD+ <=> (5Z,13E)-11alpha-Hydroxy-9,15-dioxoprost-5,13-dienoate + NADH + H+ (R02580, EC 1.1.1.141). Catalysed by 15-hydroxyprostaglandin dehydrogenase (NAD): LOC100199952, LOC100205857, LOC100210785, LOC100212103.
* (5Z,13E)-11alpha-Hydroxy-9,15-dioxoprost-5,13-dienoate => (5Z)-11alpha-Hydroxy-9,15-dioxoprostanoate. (5Z)-11alpha-Hydroxy-9,15-dioxoprostanoate + NAD+ <=> (5Z,13E)-11alpha-Hydroxy-9,15-dioxoprost-5,13-dienoate + NADH + H+ (R04556, EC 1.3.1.48). Catalysed by prostaglandin reductase 3: LOC100205733 (100205733); prostaglandin reductase 1: LOC100199266 (100199266).
* (5Z,13E)-11alpha-Hydroxy-9,15-dioxoprost-5,13-dienoate => (5Z)-11alpha-Hydroxy-9,15-dioxoprostanoate. (5Z)-11alpha-Hydroxy-9,15-dioxoprostanoate + NADP+ <=> (5Z,13E)-11alpha-Hydroxy-9,15-dioxoprost-5,13-dienoate + NADPH + H+ (R04557, EC 1.3.1.48). Catalysed by prostaglandin reductase 3: LOC100205733; prostaglandin reductase 1: LOC100199266.
* Prostaglandin E2 => Prostaglandin F2alpha. Prostaglandin F2alpha + NADP+ <=> Prostaglandin E2 + NADPH + H+ (R02581, EC 1.1.1.184, 1.1.1.189). Catalysed by carbonyl reductase 1: LOC100200320 (100200320), LOC100209766 (100209766), LOC100215805 (100215805).
* Prostaglandin H2 <=> Prostaglandin D2 (R02266, EC 5.3.99.2). Catalysed by prostaglandin-H2 D-isomerase / glutathione transferase: LOC100197723 (100197723), LOC100204251 (100204251), LOC100204542 (100204542), LOC100208696 (100208696), LOC100210824 (100210824), LOC100214004 (100214004), LOC100214342 (100214342), LOC105844189 (105844189).
* Prostaglandin H2 => Prostaglandin F2alpha. Thioredoxin + Prostaglandin H2 <=> Thioredoxin disulfide + Prostaglandin F2alpha (R09506, EC 1.11.1.20). Catalysed by prostamide/prostaglandin F2alpha synthase: LOC100204118 (100204118).
* 15(S)-HPETE => (15S)-15-Hydroxy-5,8,11-cis-13-trans-eicosatetraenoate. 2 Glutathione + 15(S)-HPETE <=> Glutathione disulfide + (15S)-15-Hydroxy-5,8,11-cis-13-trans-eicosatetraenoate + H2O (R07035, EC 1.11.1.12). Catalysed by phospholipid-hydroperoxide glutathione peroxidase: LOC100212361 (100212361), LOC100215761 (100215761).
* Arachidonate => 5(S)-HPETE. Arachidonate + Oxygen <=> 5(S)-HPETE (R01595, EC 1.13.11.34). Catalysed by arachidonate 5-lipoxygenase: LOC100200947 (100200947), LOC100209770 (100209770), LOC100213618 (100213618), LOC100215649 (100215649).
* 5(S)-HPETE => Leukotriene A4. 5(S)-HPETE <=> Leukotriene A4 + H2O (R03058, EC 1.13.11.34). Catalysed by arachidonate 5-lipoxygenase: LOC100200947, LOC100209770, LOC100213618, LOC100215649.
* Leukotriene A4 => Leukotriene B4. Leukotriene A4 + H2O <=> Leukotriene B4 (R03057, EC 3.3.2.6). Catalysed by leukotriene-A4 hydrolase: LOC100211539 (100211539).
* Leukotriene B4 => 12-Keto-leukotriene B4. Leukotriene B4 + NAD+ <=> 12-Keto-leukotriene B4 + H+ + NADH (R03863, EC 1.3.1.48). Catalysed by prostaglandin reductase 3: LOC100205733; prostaglandin reductase 1: LOC100199266.
* Leukotriene B4 => 12-Keto-leukotriene B4. Leukotriene B4 + NADP+ <=> 12-Keto-leukotriene B4 + H+ + NADPH (R03864, EC 1.3.1.48). Catalysed by prostaglandin reductase 3: LOC100205733; prostaglandin reductase 1: LOC100199266.
* Leukotriene C4 => Leukotriene D4. Leukotriene C4 + H2O <=> Leukotriene D4 + L-Glutamate (R09875, EC 3.4.19.14). Catalysed by gamma-glutamyltranspeptidase / glutathione hydrolase / leukotriene-C4 hydrolase: LOC100199986 (100199986), LOC100200581 (100200581), LOC100204534 (100204534), LOC100204795 (100204795), LOC100211105 (100211105), LOC100211142 (100211142), LOC100214058 (100214058), LOC100215758 (100215758).
* 5(S)-HPETE => 5(S)-HETE. 2 Glutathione + 5(S)-HPETE <=> Glutathione disulfide + 5(S)-HETE + H2O (R07034, EC 1.11.1.12). Catalysed by phospholipid-hydroperoxide glutathione peroxidase: LOC100212361, LOC100215761.
* 12(S)-HPETE => 12(S)-HETE. 2 Glutathione + 12(S)-HPETE <=> Glutathione disulfide + 12(S)-HETE + H2O (R13043, EC 1.11.1.12). Catalysed by phospholipid-hydroperoxide glutathione peroxidase: LOC100212361, LOC100215761.

Name of this pathway: Arachidonic acid metabolism - Hydra vulgaris (swiftwater hydra)
KEGG pathway hmg00590
Class: Metabolism > Lipid metabolism
